1-deoxy-D-xylulose 5-phosphate biosynthesis in Lacicoccus qingdaonensis

Class: Metabolic intermediate biosynthesis. Proteins placed by automatic annotation (unreviewed entries).

Sub-pathway: 1-deoxy-D-xylulose 5-phosphate from D-glyceraldehyde 3-phosphate and pyruvate
Step 1 of 1: 1-deoxy-D-xylulose-5-phosphate synthase (EC 2.2.1.7). Genes: dxs (SAMN05216216_104152, A0A1G9CR51)
  D-glyceraldehyde 3-phosphate + pyruvate + H(+) = 1-deoxy-D-xylulose 5-phosphate + CO2 [RHEA:12605]
